L-glutamate biosynthesis II

Organism: Zea mays CML228
Source: MaizeGDB_E2P2_CML228 E2P2 pathway table (computationally predicted pathway/genome database)

Identifier: GLUTAMATE-SYN2-PWY
Pathway class: L-glutamate Biosynthesis
Evidence in the reference record: computational

Summary (from the reference record of this pathway):
Summary from MetaCyc: Glutamate is biosynthesized in the mitochondrion from the tricarboxylic acid (TCA) cycle intermediate α-ketoglutarate. As shown in this pathway, glutamate dehydrogenase NAD(P)+ produces glutamate by reductive amination of α-ketoglutarate with ammonia. Glutamate is a precursor of proline, ornithine, arginine and glutamine. Other reactions of glutamate biosynthesis are also found. In bacteria, glutamate dehydrogenase and glutamate synthase are both involved in ammonia assimilation. Glutamate synthase (NADPH) (see pathway glutamate biosynthesis I) is widespread in bacteria and is utilized at low concentrations of ammonia. Glutamate dehydrogenase (NADP+) (see pathway glutamate biosynthesis III) does not appear to operate when ammonia is scarce. In fungi and plants, glutamate synthase (NADH) is also involved in ammonia assimilation (see pathway glutamate biosynthesis IV). Plants and cyanobacteria [PMID 10898944] can use a ferredoxin-dependent glutamate synthase (see pathway glutamate biosynthesis V).

Reactions in order:
1. NAD(P)H + 2-oxoglutarate + ammonium + H+ <=> NAD(P)+ + H2O + L-glutamate (EC 1.4.1.3; GLUTAMATE-DEHYDROGENASE-NADP+-RXN)
   enzyme: glutamate dehydrogenase [NAD(P)(+)], encoded by Zm00022ab060980, Zm00022ab075600, Zm00022ab434010

Genes (3): Zm00022ab060980, Zm00022ab075600, Zm00022ab434010
